Organism: Arabidopsis thaliana
Source: MapMan bin assignment (MapMan store resource 532)

Genes assigned to this bin (1):
- TRE1 (trehalase 1)

MapMan bin: Carbohydrate metabolism > trehalose metabolism > trehalase
Identifier: 3.3.3
Parent bin: Carbohydrate metabolism > trehalose metabolism
